Bacterial secretion system - Leminorella richardii
KEGG pathway lri03070
Organism: Leminorella richardii (Prokaryotes > Bacteria > Enterobacteria > Leminorella)
The steps and any description are KEGG's general ones. This genome's genes are matched to them by orthology.
Class: Environmental Information Processing > Membrane transport

Genes:
* oprM (NCTC12151_01762): Outer membrane protein oprM precursor [K12340]
* tolC (NCTC12151_02762): Outer membrane protein tolC precursor [K12340]
* secD (NCTC12151_02384): preprotein translocase subunit SecD [K03072]
* secF (NCTC12151_02383): preprotein translocase subunit SecF [K03074]
* secE (NCTC12151_03275): Preprotein translocase subunit SecE [K03073]
* secG (NCTC12151_03050): Preprotein translocase band 1 subunit [K03075]
* secY (NCTC12151_00373): preprotein translocase subunit SecY [K03076]
* yajC (NCTC12151_02385): preprotein translocase subunit YajC [K03210]
* yidC (NCTC12151_03719): Oxa1Ec [K03217]
* secA (NCTC12151_02603): preprotein translocase subunit SecA [K03070; EC 7.4.2.8]
* secM (NCTC12151_02604): Secretion monitor precursor [K13301]
* ftsY (NCTC12151_00223): Cell division protein FtsY [K03110]
* secB (NCTC12151_00150): Protein-export protein SecB [K03071]
* ffh (NCTC12151_01062): p48 [K03106; EC 3.6.5.4]
* tatA_1 (NCTC12151_00196): Sec-independent protein translocase protein TatA [K03116]
* tatB (NCTC12151_00197): Sec-independent protein translocase protein TatB [K03117]
* tatC (NCTC12151_00198): Sec-independent protein translocase protein TatC [K03118]
* tatA_2 (NCTC12151_02255): Sec-independent protein translocase protein TatA [K03425]
* NCTC12151_00020: Uncharacterized protein conserved in bacteria [K11904]
* NCTC12151_00559: Uncharacterized protein conserved in bacteria [K11904]
* NCTC12151_03238: Uncharacterized protein conserved in bacteria [K11904]
* hcpA (NCTC12151_03240): Secreted protein hcp [K11903]
* NCTC12151_03230: Uncharacterized protein conserved in bacteria [K11906]
* NCTC12151_03234: Uncharacterized protein conserved in bacteria [K11891]
* NCTC12151_03242: Uncharacterized protein conserved in bacteria [K11892]
* clpV1 (NCTC12151_03239): protein disaggregation chaperone [K11907]
